One subsystem of phaeogem Chrysoparadoxa australica, a genome-scale metabolic model of Chrysoparadoxa australica: 4 reactions and 37 genes.

1. sn-Glycerol-3-phosphate:NAD+ 2-oxidoreductase
   glycerone phosphate + NAD(P)H + H+ -> sn-glycerol 3-phosphate + NAD(P)+  (cytosol)
   Genes: (C_australica_Contig_19668_1_1) or (C_australica_Contig_8165_1_1) or (C_australica_Contig_9145_1_1) or (C_australica_Contig_10981_1_1)

2. Glycerol-3-phosphate O-acyltransferase
   an acyl-[acyl-carrier protein] + sn-glycerol 3-phosphate -> a 2-lysophosphatidate + a soluble [acyl-carrier protein]  (cytosol)
   Genes: (C_australica_Contig_286_14_4) or (C_australica_Contig_12590_1_1) or (C_australica_Contig_8397_1_1) or (C_australica_Contig_558_12_1) or (C_australica_Contig_74_20_3) or (C_australica_Contig_218_9_1) or (C_australica_Contig_13008_1_1)

3. 1-acylglycerol-3-phosphate O-acyltransferase
   an acyl-[acyl-carrier protein] + a 2-lysophosphatidate -> a phosphatidate + a soluble [acyl-carrier protein]  (cytosol)
   Genes: (C_australica_Contig_710_11_2) or (C_australica_Contig_1439_2_2) or (C_australica_Contig_407_7_2 and C_australica_Contig_1472_3_1) or (C_australica_Contig_1458_2_1) or (C_australica_Contig_194_1_1) or (C_australica_Contig_137_12_1) or (C_australica_Contig_800_3_2) or (C_australica_Contig_471_5_1) or (C_australica_Contig_368_9_1) or (C_australica_Contig_2800_1_1) or (C_australica_Contig_846_1_2) or (C_australica_Contig_8375_1_1) or (C_australica_Contig_16160_1_1) or (C_australica_Contig_17570_1_1) or (C_australica_Contig_8694_1_1) or (C_australica_Contig_15685_1_1) or (C_australica_Contig_292_14_1) or (C_australica_Contig_13855_1_1)

4. phosphatidate cytidylyltransferase
   CTP + a phosphatidate + H+ -> a CDP-diacylglycerol + diphosphate  (cytosol)
   Genes: (C_australica_Contig_86_22_1) or (C_australica_Contig_113_10_1) or (C_australica_Contig_164_3_2) or (C_australica_Contig_348_19_2) or (C_australica_Contig_7542_1_1) or (C_australica_Contig_86_22_1 and C_australica_Contig_164_3_2) or (C_australica_Contig_113_10_1 and C_australica_Contig_7542_1_1) or (C_australica_Contig_1122_3_1) or (C_australica_Contig_4204_2_1)

Subsystem: CDP-diacylglycerol biosynthesis II